One subsystem of Gut microbiome atlas model msp_1044, a genome-scale metabolic model of unclassified Fusobacterium (metagenomic species pangenome msp_1044): 17 reactions.
The model file names no subsystems; reactions are grouped by the subsystem or pathway that their identifiers have in BiGG, VMH, KEGG or MetaCyc, so a group may be only a fragment of its pathway.

reaction | equation | compartment | EC | gene rule | PMID
L-Tyrosine:tRNA(Tyr) ligase (AMP-forming) | ATP + H+ + L-Tyrosine + tRNA(Tyr) -> PPi + AMP + L-Tyrosyl-tRNA(Tyr) | cytosol | 6.1.1.1 | - | -
L-Alanine:tRNA(Ala) ligase (AMP-forming) | ATP + L-Alanine + H+ + tRNA(Ala) -> PPi + AMP + L-Alanyl-tRNA | cytosol | 6.1.1.7 | - | -
L-Arginine:tRNA(Arg) ligase (AMP-forming) | ATP + L-Arginine + H+ + tRNA(Arg) -> PPi + AMP + L-Arginyl-tRNA | cytosol | 6.1.1.19 | - | -
L-Asparagine:tRNA(Asn) ligase (AMP-forming) | ATP + H+ + L-Asparagine + tRNA(Asn) -> PPi + AMP + Asn-tRNA(Asn) | cytosol | 6.1.1.22 | - | -
L-Cysteine:tRNA(Cys) ligase (AMP-forming) | ATP + H+ + L-Cysteine + tRNA(Cys) -> PPi + AMP + L-Cysteinyl-tRNA(Cys) | cytosol | 6.1.1.16 | - | -
Glycine:tRNA(Gly) ligase (AMP-forming) | ATP + Glycine + H+ + tRNA(Gly) -> PPi + AMP + Glycyl-tRNA(Gly) | cytosol | 6.1.1.14 | - | -
L-Histidine:tRNA(His) ligase (AMP-forming) | ATP + H+ + L-Histidine + tRNA(His) -> PPi + AMP + L-Histidyl-tRNA(His) | cytosol | 6.1.1.21 | - | -
L-Isoleucine:tRNA(Ile) ligase (AMP-forming) | ATP + H+ + L-Isoleucine + tRNA(Ile) -> PPi + AMP + L-Isoleucyl-tRNA(Ile) | cytosol | 6.1.1.5 | - | -
L-Leucine:tRNA(Leu) ligase (AMP-forming) | ATP + H+ + L-Leucine + tRNA(Leu) -> PPi + AMP + L-Leucyl-tRNA | cytosol | 6.1.1.4 | - | -
L-Methionine:tRNAMet ligase (AMP-forming) | ATP + L-Methionine + H+ + tRNA(Met) -> PPi + AMP + L-Methionyl-tRNA | cytosol | 6.1.1.10 | - | -
L-Phenylalanine:tRNA(Ala) ligase (AMP-forming) | ATP + L-Phenylalanine + H+ + tRNA(Phe) -> PPi + AMP + L-Phenylalanyl-tRNA(Phe) | cytosol | 6.1.1.20 | - | -
L-Proline:tRNA(Pro) ligase (AMP-forming) | ATP + H+ + L-Proline + tRNA(Pro) -> PPi + AMP + L-Prolyl-tRNA(Pro) | cytosol | 6.1.1.15 | - | -
L-Serine:tRNA(Ser) ligase (AMP-forming) | ATP + L-Serine + tRNA(Ser) -> PPi + AMP + L-Seryl-tRNA(Ser) | cytosol | 6.1.1.11 | - | -
L-Threonine:tRNA(Thr) ligase (AMP-forming) | ATP + L-Threonine + tRNA(Thr) -> PPi + AMP + L-Threonyl-tRNA(Thr) | cytosol | 6.1.1.3 | - | -
L-Tryptophan -tRNA(Trp) ligase (AMP-forming) | ATP + L-Tryptophan + H+ + tRNA(Trp) -> PPi + AMP + L-Tryptophanyl-tRNA(Trp) | cytosol | 6.1.1.2 | - | -
L-Valine:tRNAVal ligase (AMP-forming) | ATP + H+ + L-Valine + tRNA(Val) -> PPi + AMP + L-Valyl-tRNA(Val) | cytosol | 6.1.1.9 | - | -
L-Aspartate:tRNA(Asp) ligase (AMP-forming) | ATP + L-Aspartate + H+ + tRNA(Asp) -> PPi + AMP + L-Aspartyl-tRNA(Asp) | cytosol | 6.1.1.12, 6.1.1.23 | - | -

Subsystem: Aminoacyl-tRNA biosynthesis